Pathway: Lysine biosynthesis - Azospirillum ramasamyi
KEGG pathway azm00300
Organism: Azospirillum ramasamyi (Prokaryotes > Bacteria > Alphaproteobacteria > Azospirillum)
The steps and any description are KEGG's general ones. This genome's genes are matched to them by orthology.
Class: Metabolism > Amino acid metabolism

## Lysine biosynthesis, succinyl-DAP pathway, aspartate => lysine (module M00016, complete in this genome)
1) L-Aspartate => 4-Phospho-L-aspartate. ATP + L-Aspartate <=> ADP + 4-Phospho-L-aspartate (R00480, EC 2.7.2.4). Catalysed by aspartate kinase: DM194_11010.
2) 4-Phospho-L-aspartate => L-Aspartate 4-semialdehyde. L-Aspartate 4-semialdehyde + Orthophosphate + NADP+ <=> 4-Phospho-L-aspartate + NADPH + H+ (R02291, EC 1.2.1.11). Catalysed by aspartate-semialdehyde dehydrogenase: DM194_04210, DM194_09235.
3) L-Aspartate 4-semialdehyde => (2S,4S)-4-Hydroxy-2,3,4,5-tetrahydrodipicolinate. L-Aspartate 4-semialdehyde + Pyruvate <=> (2S,4S)-4-Hydroxy-2,3,4,5-tetrahydrodipicolinate + H2O (R10147, EC 4.3.3.7). Catalysed by 4-hydroxy-tetrahydrodipicolinate synthase: DM194_21155, DM194_04095.
4) (2S,4S)-4-Hydroxy-2,3,4,5-tetrahydrodipicolinate => 2,3,4,5-Tetrahydrodipicolinate. 2,3,4,5-Tetrahydrodipicolinate + NAD+ + H2O <=> (2S,4S)-4-Hydroxy-2,3,4,5-tetrahydrodipicolinate + NADH + H+ (R04198, EC 1.17.1.8). Catalysed by 4-hydroxy-tetrahydrodipicolinate reductase: DM194_23315. Alternatively: 2,3,4,5-Tetrahydrodipicolinate + NADP+ + H2O <=> (2S,4S)-4-Hydroxy-2,3,4,5-tetrahydrodipicolinate + NADPH + H+ (R04199, EC 1.17.1.8). Catalysed by 4-hydroxy-tetrahydrodipicolinate reductase: DM194_23315.
5) 2,3,4,5-Tetrahydrodipicolinate => N-Succinyl-2-L-amino-6-oxoheptanedioate. Succinyl-CoA + 2,3,4,5-Tetrahydrodipicolinate + H2O <=> CoA + N-Succinyl-2-L-amino-6-oxoheptanedioate (R04365, EC 2.3.1.117). Catalysed by 2,3,4,5-tetrahydropyridine-2,6-dicarboxylate N-succinyltransferase: dapD (DM194_01230).
6) N-Succinyl-2-L-amino-6-oxoheptanedioate <=> N-Succinyl-LL-2,6-diaminoheptanedioate. N-Succinyl-LL-2,6-diaminoheptanedioate + 2-Oxoglutarate <=> N-Succinyl-2-L-amino-6-oxoheptanedioate + L-Glutamate (R04475, EC 2.6.1.17). Catalysed by acetylornithine/N-succinyldiaminopimelate aminotransferase: DM194_00670; N-succinyldiaminopimelate aminotransferase: DM194_17730.
7) N-Succinyl-LL-2,6-diaminoheptanedioate => LL-2,6-Diaminoheptanedioate. N-Succinyl-LL-2,6-diaminoheptanedioate + H2O <=> Succinate + LL-2,6-Diaminoheptanedioate (R02734, EC 3.5.1.18). Catalysed by succinyl-diaminopimelate desuccinylase: DM194_25060, DM194_01225.
8) LL-2,6-Diaminoheptanedioate <=> meso-2,6-Diaminoheptanedioate (R02735, EC 5.1.1.7). Catalysed by diaminopimelate epimerase: DM194_02610.
9) meso-2,6-Diaminoheptanedioate => L-Lysine. meso-2,6-Diaminoheptanedioate <=> L-Lysine + CO2 (R00451, EC 4.1.1.20). Catalysed by diaminopimelate decarboxylase: lysA (DM194_24235).

## Further reactions
meso-2,6-Diaminoheptanedioate => UDP-N-acetylmuramoyl-L-alanyl-gamma-D-glutamyl-meso-2,6-diaminopimelate. ATP + UDP-N-acetylmuramoyl-L-alanyl-D-glutamate + meso-2,6-Diaminoheptanedioate <=> ADP + Orthophosphate + UDP-N-acetylmuramoyl-L-alanyl-gamma-D-glutamyl-meso-2,6-diaminopimelate (R02788, EC 6.3.2.13). Catalysed by UDP-N-acetylmuramoyl-L-alanyl-D-glutamate--2,6-diaminopimelate ligase: DM194_07680.
UDP-N-acetylmuramoyl-L-alanyl-gamma-D-glutamyl-meso-2,6-diaminopimelate => UDP-N-acetylmuramoyl-L-alanyl-D-glutamyl-6-carboxy-L-lysyl-D-alanyl-D-alanine. ATP + UDP-N-acetylmuramoyl-L-alanyl-gamma-D-glutamyl-meso-2,6-diaminopimelate + D-Alanyl-D-alanine <=> ADP + Orthophosphate + UDP-N-acetylmuramoyl-L-alanyl-D-glutamyl-6-carboxy-L-lysyl-D-alanyl-D-alanine (R04617, EC 6.3.2.10). Catalysed by UDP-N-acetylmuramoyl-tripeptide--D-alanyl-D-alanine ligase: DM194_07685.
L-Homoserine <=> L-Aspartate 4-semialdehyde. L-Homoserine + NAD+ <=> L-Aspartate 4-semialdehyde + NADH + H+ (R01773, EC 1.1.1.3). Catalysed by homoserine dehydrogenase: DM194_05980.
L-Homoserine <=> L-Aspartate 4-semialdehyde. L-Homoserine + NADP+ <=> L-Aspartate 4-semialdehyde + NADPH + H+ (R01775, EC 1.1.1.3). Catalysed by homoserine dehydrogenase: DM194_05980.

## Modules complete in this genome
Lysine biosynthesis, succinyl-DAP pathway, aspartate => lysine (M00016)
